Clusters of the STRING functional association network
Organism: Chara braunii

Protein desumoylation, and Passive transport by Aquaporins: CBR_g173, CBR_g324, CBR_g31692, CBR_g38924, CBR_g40548, CBR_g41580, CBR_g68782, CBR_g72685, CBR_g84866, CBR_g3288, CBR_g8024, CBR_g8796, CBR_g17164, CBR_g17572, CBR_g17166, CBR_g17607, CBR_g18980, CBR_g23627, CBR_g23725, CBR_g26242, CBR_g34009, CBR_g34336, CBR_g39121, CBR_g39358, CBR_g39717, CBR_g39830, CBR_g41105, CBR_g46004, CBR_g46631, CBR_g50271, CBR_g51395, CBR_g55783
Protein desumoylation, and Passive transport by Aquaporins: CBR_g173, CBR_g324, CBR_g31692, CBR_g38924, CBR_g40548, CBR_g41580, CBR_g72685, CBR_g84866, CBR_g3288, CBR_g8024, CBR_g8796, CBR_g17164, CBR_g17572, CBR_g17607, CBR_g18980, CBR_g23627, CBR_g23725, CBR_g26242, CBR_g34009, CBR_g34336, CBR_g39121, CBR_g39717, CBR_g39830, CBR_g41105, CBR_g46004, CBR_g46631, CBR_g55783
deSUMOylase activity, and Passive transport by Aquaporins: CBR_g173, CBR_g31692, CBR_g38924, CBR_g41580, CBR_g72685, CBR_g84866, CBR_g3288, CBR_g8024, CBR_g8796, CBR_g17164, CBR_g18980, CBR_g23627, CBR_g23725, CBR_g26242, CBR_g34009, CBR_g39121, CBR_g39830, CBR_g41105, CBR_g46004, CBR_g46631, CBR_g55783
Mixed, incl. deSUMOylase activity, and Phytol kinase activity: CBR_g173, CBR_g31692, CBR_g41580, CBR_g72685, CBR_g84866, CBR_g8024, CBR_g8796, CBR_g17164, CBR_g18980, CBR_g23725, CBR_g26242, CBR_g34009, CBR_g39830, CBR_g41105, CBR_g46004
Mixed, incl. Phytol kinase activity, and Pre-replicative complex: CBR_g41580, CBR_g84866, CBR_g8024, CBR_g8796, CBR_g17164, CBR_g18980, CBR_g26242, CBR_g34009, CBR_g39830, CBR_g41105
Mixed, incl. Phytol kinase activity, and Pre-replicative complex: CBR_g41580, CBR_g8796, CBR_g26242, CBR_g34009, CBR_g41105
Transcription factor CBF/NF-Y/archaeal histone domain, and Axon: CBR_g19252, CBR_g57043, CBR_g31500, CBR_g34808, CBR_g40782
Mixed, incl. Molybdate ion transport, and RWD domain: CBR_g17139, CBR_g38735, CBR_g44925, CBR_g49762, CBR_g52155, CBR_g52157
Ubiquitin specific protease, conserved site, and OTU-like cysteine protease: CBR_g76006, CBR_g38465, CBR_g395, CBR_g50012, CBR_g66808, CBR_g4440, CBR_g6299, CBR_g10897, CBR_g11170, CBR_g12811, CBR_g16890, CBR_g17785, CBR_g17932, CBR_g22292, CBR_g22260, CBR_g29958
Ubiquitin specific protease, conserved site, and Zinc finger, SIAH-type: CBR_g76006, CBR_g395, CBR_g66808, CBR_g4440, CBR_g6299, CBR_g10897, CBR_g12811, CBR_g17932, CBR_g22292, CBR_g22260
Ubiquitin carboxyl-terminal hydrolase, and Linear polyubiquitin binding: CBR_g76006, CBR_g395, CBR_g66808, CBR_g4440, CBR_g22292
Mixed, incl. OTU-like cysteine protease, and Lys48-specific deubiquitinase activity: CBR_g38465, CBR_g50012, CBR_g11170, CBR_g16890, CBR_g17785, CBR_g29958
Mixed, incl. Endoplasmic reticulum protein-containing complex, and Phagophore: CBR_g90015, CBR_g99, CBR_g32152, CBR_g3422, CBR_g5611, CBR_g12556, CBR_g12551, CBR_g15971, CBR_g22342, CBR_g22374, CBR_g29861, CBR_g34707, CBR_g36920, CBR_g36921, CBR_g38091, CBR_g38977, CBR_g46226, CBR_g46234, CBR_g46228, CBR_g61507, CBR_g872, CBR_g983, CBR_g2743, CBR_g3690, CBR_g4722, CBR_g8744, CBR_g9017, CBR_g11167, CBR_g12067, CBR_g12244, CBR_g12751, CBR_g17083, CBR_g18715, CBR_g17963, CBR_g22251, CBR_g22909, CBR_g23901, CBR_g24053, CBR_g27901, CBR_g28880, CBR_g29297, CBR_g29610, CBR_g36458, CBR_g36660, CBR_g37526, CBR_g38137, CBR_g39846, CBR_g45852, CBR_g48619, CBR_g48800, CBR_g49549, CBR_g54322
Mixed, incl. Protein insertion into ER membrane, and Oligosaccharyltransferase complex: CBR_g90015, CBR_g99, CBR_g32152, CBR_g3422, CBR_g5611, CBR_g12556, CBR_g12551, CBR_g15971, CBR_g22342, CBR_g29861, CBR_g36920, CBR_g36921, CBR_g46226, CBR_g46234, CBR_g46228, CBR_g61507, CBR_g872, CBR_g983, CBR_g2743, CBR_g3690, CBR_g4722, CBR_g8744, CBR_g11167, CBR_g12067, CBR_g12244, CBR_g12751, CBR_g17083, CBR_g18715, CBR_g17963, CBR_g22251, CBR_g22909, CBR_g23901, CBR_g24053, CBR_g28880, CBR_g29297, CBR_g29610, CBR_g36458, CBR_g36660, CBR_g37526, CBR_g38137, CBR_g39846, CBR_g45852, CBR_g48800, CBR_g49549, CBR_g54322
Mixed, incl. Oligosaccharyltransferase complex, and Post-translational protein targeting to endoplasmic reticulum membrane: CBR_g90015, CBR_g99, CBR_g32152, CBR_g3422, CBR_g12556, CBR_g12551, CBR_g15971, CBR_g22342, CBR_g29861, CBR_g36921, CBR_g46234, CBR_g61507, CBR_g872, CBR_g983, CBR_g3690, CBR_g4722, CBR_g8744, CBR_g12067, CBR_g12244, CBR_g12751, CBR_g17963, CBR_g22251, CBR_g23901, CBR_g28880, CBR_g29610, CBR_g36660, CBR_g37526, CBR_g48800, CBR_g49549, CBR_g54322
Mixed, incl. Oligosaccharyltransferase complex, and Post-translational protein targeting to endoplasmic reticulum membrane: CBR_g90015, CBR_g99, CBR_g32152, CBR_g3422, CBR_g15971, CBR_g22342, CBR_g29861, CBR_g36921, CBR_g46234, CBR_g872, CBR_g4722, CBR_g8744, CBR_g12067, CBR_g12244, CBR_g17963, CBR_g22251, CBR_g23901, CBR_g28880, CBR_g29610, CBR_g36660, CBR_g37526, CBR_g48800, CBR_g49549, CBR_g54322
Oligosaccharyltransferase complex, and Oligosaccharyl transferase activity: CBR_g32152, CBR_g15971, CBR_g29861, CBR_g46234, CBR_g872, CBR_g8744, CBR_g12244, CBR_g28880, CBR_g29610, CBR_g36660, CBR_g48800
Oligosaccharyltransferase complex: CBR_g32152, CBR_g15971, CBR_g8744, CBR_g28880, CBR_g29610
Mixed, incl. Post-translational protein targeting to membrane, translocation, and Endoplasmic reticulum calcium ion homeostasis: CBR_g90015, CBR_g99, CBR_g3422, CBR_g22342, CBR_g36921, CBR_g4722, CBR_g17963, CBR_g22251, CBR_g23901, CBR_g49549, CBR_g54322
Post-translational protein targeting to membrane, translocation, and Protein translocase complex, SecE/Sec61-gamma subunit: CBR_g22342, CBR_g36921, CBR_g22251, CBR_g23901, CBR_g54322
Endoplasmic reticulum calcium ion homeostasis, and Nicastrin: CBR_g90015, CBR_g99, CBR_g4722, CBR_g17963, CBR_g49549
EMC complex, and Phagophore: CBR_g5611, CBR_g36920, CBR_g46226, CBR_g46228, CBR_g2743, CBR_g11167, CBR_g17083, CBR_g18715, CBR_g22909, CBR_g24053, CBR_g29297, CBR_g36458, CBR_g38137, CBR_g39846, CBR_g45852
EMC complex: CBR_g46226, CBR_g46228, CBR_g2743, CBR_g17083, CBR_g22909, CBR_g24053, CBR_g29297, CBR_g36458, CBR_g38137, CBR_g45852
EMC complex: CBR_g2743, CBR_g22909, CBR_g24053, CBR_g29297, CBR_g38137
Phagophore, and Methyltransferase-like protein 22: CBR_g5611, CBR_g36920, CBR_g11167, CBR_g18715, CBR_g39846
Mixed, incl. Rdx family, and Peroxiredoxin-like 2A/B/C: CBR_g34707, CBR_g38091, CBR_g9017, CBR_g27901, CBR_g48619
Mixed, incl. CCR4-NOT complex, and Zinc finger, CCCH-type superfamily: CBR_g5575, CBR_g22449, CBR_g28535, CBR_g28558, CBR_g29361, CBR_g32389, CBR_g37673, CBR_g57848, CBR_g60061, CBR_g727, CBR_g3127, CBR_g3271, CBR_g3311, CBR_g4451, CBR_g4447, CBR_g8730, CBR_g9045, CBR_g10887, CBR_g17178, CBR_g19918, CBR_g20977, CBR_g21114, CBR_g23065, CBR_g23531, CBR_g23661, CBR_g27935, MADS3, CBR_g30515, CBR_g31115, CBR_g35012, MADS2, CBR_g36457, MADS1, CBR_g39057, CBR_g48381, CBR_g48492, CBR_g48493, CBR_g48494, CBR_g50372, CBR_g51648, CBR_g52030
CCR4-NOT complex, and poly(A)-specific ribonuclease activity: CBR_g22449, CBR_g28535, CBR_g29361, CBR_g32389, CBR_g37673, CBR_g57848, CBR_g727, CBR_g3271, CBR_g3311, CBR_g4451, CBR_g4447, CBR_g10887, CBR_g17178, CBR_g19918, CBR_g23065, CBR_g23531, CBR_g23661, CBR_g27935, CBR_g30515, CBR_g31115, CBR_g35012, CBR_g39057, CBR_g48381, CBR_g48492, CBR_g48493, CBR_g48494, CBR_g50372, CBR_g51648
CCR4-NOT complex, and Glutamine cyclotransferase: CBR_g22449, CBR_g29361, CBR_g32389, CBR_g37673, CBR_g57848, CBR_g727, CBR_g3311, CBR_g4447, CBR_g17178, CBR_g19918, CBR_g23065, CBR_g23661, CBR_g27935, CBR_g31115, CBR_g35012, CBR_g39057, CBR_g48381, CBR_g48492, CBR_g48493, CBR_g48494, CBR_g50372, CBR_g51648
CCR4-NOT complex: CBR_g22449, CBR_g29361, CBR_g32389, CBR_g37673, CBR_g57848, CBR_g3311, CBR_g4447, CBR_g17178, CBR_g19918, CBR_g23065, CBR_g27935, CBR_g35012, CBR_g48381, CBR_g48492, CBR_g48493, CBR_g48494, CBR_g50372
CCR4-NOT complex: CBR_g22449, CBR_g29361, CBR_g32389, CBR_g37673, CBR_g57848, CBR_g4447, CBR_g17178, CBR_g19918, CBR_g27935, CBR_g35012, CBR_g48381, CBR_g48494
TP53 regulates transcription of additional cell cycle genes whose exact role in the p53 pathway remain uncertain: CBR_g22449, CBR_g29361, CBR_g32389, CBR_g37673, CBR_g19918, CBR_g27935, CBR_g35012
Mixed, incl. K-box region, and Zinc finger, CCCH-type superfamily: CBR_g5575, CBR_g28558, CBR_g60061, CBR_g3127, CBR_g8730, CBR_g9045, CBR_g20977, CBR_g21114, MADS3, MADS2, CBR_g36457, MADS1, CBR_g52030
K-box region, and MADS MEF2-like: CBR_g60061, CBR_g21114, MADS3, MADS2, MADS1
Mixed, incl. DNA2/NAM7 helicase, helicase domain, and Termination of RNA polymerase II transcription: CBR_g24301, CBR_g5655, CBR_g40234, CBR_g45710, CBR_g46748, CBR_g55000, CBR_g3294, CBR_g6274, CBR_g8254, CBR_g8845, CBR_g10879, CBR_g22015, CBR_g22158, CBR_g39699, CBR_g44358, CBR_g44365, CBR_g44368, CBR_g45904, CBR_g45900, CBR_g45905, CBR_g50942, CBR_g53695
Termination of RNA polymerase II transcription, and Exon-exon junction complex: CBR_g24301, CBR_g40234, CBR_g45710, CBR_g3294, CBR_g6274, CBR_g8254, CBR_g8845, CBR_g22158, CBR_g39699, CBR_g45904, CBR_g45900, CBR_g50942, CBR_g53695
Termination of RNA polymerase II transcription, and Exon-exon junction complex: CBR_g6274, CBR_g8845, CBR_g22158, CBR_g39699, CBR_g45904, CBR_g45900, CBR_g53695
Mixed, incl. Telomere, and PIH1 N-terminal domain: CBR_g24301, CBR_g45710, CBR_g3294, CBR_g8254, CBR_g50942
P granule, and 5-3 DNA helicase activity: CBR_g5655, CBR_g55000, CBR_g10879, CBR_g44358, CBR_g44365, CBR_g45905
Mixed, incl. Peptidase family A1 domain, and Serine-type carboxypeptidase activity: CBR_g24272, CBR_g5596, CBR_g20422, CBR_g21843, CBR_g22403, CBR_g23743, CBR_g23744, CBR_g31220, CBR_g38968, CBR_g39013, CBR_g44353, CBR_g44355, CBR_g44352, CBR_g44354, CBR_g45647, CBR_g46213, CBR_g45693, CBR_g54230, CBR_g55014, CBR_g60060, CBR_g60063, CBR_g1033, CNGC2, CBR_g2790, CBR_g3540, CBR_g6320, CBR_g8503, CNGC5a, CBR_g10974, CBR_g12355, CNGC8, CNGC1, CBR_g18969, CBR_g23550, CBR_g30747, CBR_g30951, CBR_g38808, CBR_g40781, CBR_g41605, CBR_g41684, CBR_g41683, CBR_g41685, CBR_g48170, CBR_g48916, CBR_g50413, CBR_g50588, CBR_g51816, CBR_g52281, CBR_g52633, CBR_g53724, CBR_g57904, CBR_g57901
